# Cytoskeleton in muscle cells - Pipistrellus kuhlii (Kuhl's pipistrelle)
KEGG pathway pkl04820
Organism: Pipistrellus kuhlii (Kuhl's pipistrelle) (Eukaryotes > Animals > Mammals > Chiroptera)
Genes are placed on KEGG's reference pathway by orthology. The organism may not use every step.
Class: Cellular Processes > Cell motility

[Genes]
  AMPD3 (118712442): AMP deaminase 3 isoform X1 [K01490; EC 3.5.4.6]
  AMPD2 (118727106): AMP deaminase 2 isoform X1 [K01490; EC 3.5.4.6]
  AMPD1 (118727450): AMP deaminase 1 [K01490; EC 3.5.4.6]
  ATP1A3 (118702301): sodium/potassium-transporting ATPase subunit alpha-3 isoform X1 [K01539; EC 7.2.2.13]
  ATP1A2 (118721573): sodium/potassium-transporting ATPase subunit alpha-2 [K01539; EC 7.2.2.13]
  118721574: sodium/potassium-transporting ATPase subunit alpha-4 [K01539; EC 7.2.2.13]
  ATP1A1 (118727140): sodium/potassium-transporting ATPase subunit alpha-1 isoform X1 [K01539; EC 7.2.2.13]
  ATP1B3 (118715268): sodium/potassium-transporting ATPase subunit beta-3 isoform X1 [K01540]
  ATP1B1 (118721767): sodium/potassium-transporting ATPase subunit beta-1 [K01540]
  ATP1B4 (118722160): protein ATP1B4 isoform X1 [K01540]
  ATP1B2 (118726804): sodium/potassium-transporting ATPase subunit beta-2 [K01540]
  118729081: LOW QUALITY PROTEIN: sodium/potassium-transporting ATPase subunit beta-3-like [K01540]
  ENO3 (118727006): beta-enolase isoform X1 [K01689; EC 4.2.1.11]
  ENO2 (118730179): gamma-enolase [K01689; EC 4.2.1.11]
  ENO1 (118731993): alpha-enolase isoform X1 [K01689; EC 4.2.1.11]
  FMN2 (118710307): formin-2 [K02184]
  DAAM2 (118706129): disheveled-associated activator of morphogenesis 2 isoform X1 [K04512]
  DAAM1 (118717268): disheveled-associated activator of morphogenesis 1 isoform X1 [K04512]
  THBS4 (118703435): thrombospondin-4 [K04659]
  THBS2 (118712101): thrombospondin-2 [K04659]
  THBS3 (118721623): thrombospondin-3 isoform X1 [K04659]
  COMP (118725822): cartilage oligomeric matrix protein [K04659]
  DCN (118729094): decorin [K04660]
  LAMA2 (118705213): laminin, alpha 1/2 [K05637]
  LAMA1 (118708087): laminin, alpha 1/2 [K05637]
  ACTG1 (118704529): actin, cytoplasmic 2 [K05692]
  ACTB (118710780): actin, cytoplasmic 1 [K05692]
  VCL (118719121): vinculin isoform X1 [K05700]
  FN1 (118709040): fibronectin 1 [K05717]
  ITGB1 (118727948): integrin beta-1 isoform X1 [K05719]
  MYL1 (118709027): myosin light chain 1/3, skeletal muscle isoform isoform X1 [K05738]
  DIAPH1 (118711855): protein diaphanous homolog 1 isoform X1 [K05740]
  DIAPH2 (118720088): protein diaphanous homolog 2 isoform X1 [K05741]
  DIAPH3 (118729304): protein diaphanous homolog 3 [K05745]
  TNNC1 (118715154): troponin C, slow skeletal and cardiac muscles isoform X1 [K05865]
  SPTAN1 (118706682): spectrin alpha chain, non-erythrocytic 1 isoform X1 [K06114]
  SPTBN4 (118702232): spectrin beta chain, non-erythrocytic 4 [K06115]
  SPTBN1 (118717363): spectrin beta chain, non-erythrocytic 1 isoform X1 [K06115]
  COL1A2 (118714285): collagen type I alpha [K06236]
  COL1A1 (118726392): collagen type I alpha [K06236]
  COL4A3 (118709234): collagen type IV alpha [K06237]
  COL4A4 (118709759): collagen type IV alpha [K06237]
  COL4A1 (118730881): collagen type IV alpha [K06237]
  COL4A2 (118730882): collagen type IV alpha [K06237]
  COL4A6 (118731836): collagen type IV alpha [K06237]
  COL4A5 (118731853): collagen type IV alpha [K06237]
  COL6A3 (118709319): collagen type VI alpha [K06238]
  COL6A6 (118715357): collagen type VI alpha [K06238]
  COL6A5 (118715358): collagen type VI alpha [K06238]
  118715360: collagen type VI alpha [K06238]
  COL6A2 (118723361): collagen type VI alpha [K06238]
  COL6A1 (118723643): collagen type VI alpha [K06238]
  AGRN (118718066): agrin [K06254]
  HSPG2 (118722689): basement membrane-specific heparan sulfate proteoglycan core protein [K06255]
  SDC1 (118717075): syndecan 1 [K06257]
  DAG1 (118715669): dystroglycan 1 [K06265]
  TLN1 (118716319): talin [K06271]
  TLN2 (118720040): talin [K06271]
  ZYX (118714171): zyxin [K06273]
  ITGA2B (118726634): integrin alpha 2B [K06476]
  ITGA1 (118703131): integrin alpha 1 [K06480]
  ITGA2 (118702990): integrin alpha-2 [K06481]
  ITGA3 (118726393): integrin alpha 3 [K06482]
  ITGA4 (118709475): integrin alpha 4 [K06483]
  ITGA5 (118729395): integrin alpha-5 isoform X1 [K06484]
  ITGA6 (118709357): integrin alpha 6 [K06485]
  ITGAV (118718755): integrin alpha-V [K06487]
  ITGB3 (118726386): integrin beta-3 isoform X1 [K06493]
  ITGB4 (118704629): integrin beta 4 [K06525]
  ITGA7 (118729920): integrin alpha 7 [K06583]
  ITGA8 (118727367): integrin alpha 8 [K06584]
  ITGA9 (118715468): integrin alpha 9 [K06585]
  ITGA10 (118721605): integrin alpha 10 [K06586]
  ITGA11 (118718852): integrin alpha 11 [K06587]
  ITGB5 (118722815): integrin beta-5 isoform X1 [K06588]
  ITGB6 (118709675): integrin beta 6 [K06589]
  ITGB7 (118730162): integrin beta-7 isoform X1 [K06590]
  ITGB8 (118714210): integrin beta 8 [K06591]
  VCAN (118702953): versican core protein [K06793]
  FBN1 (118721649): fibrillin 1 [K06825]
  NID2 (118718188): nidogen (entactin) [K06826]
  NID1 (118727663): nidogen (entactin) [K06826]
  DSG2 (118707839): desmoglein 2 [K07597]
  118707837: desmocollin 2 [K07601]
  VIM (118730837): vimentin [K07606]
  DES (118709589): desmin [K07610]
  LMNB1 (118703128): lamin-B1 [K07611]
  LMNB2 (118731224): lamin-B2 isoform X1 [K07611]
  BGN (118714697): biglycan [K08118]
  COL9A1 (118705803): collagen type IX alpha [K08131]
  COL9A3 (118708642): collagen type IX alpha [K08131]
  COL9A2 (118724032): collagen type IX alpha [K08131]
  CAPN3 (118722897): calpain-3 isoform X1 [K08573; EC 3.4.22.54]
  ANK2 (118726107): ankyrin-2 isoform X1 [K09255]
  ANK3 (118719223): ankyrin-3 isoform X1 [K09259]
  TPM3 (118721123): tropomyosin alpha-3 chain isoform X1 [K09290]
  CSRP2 (118729877): cysteine and glycine-rich protein 2 [K09377]
  JUP (118726294): junction plakoglobin isoform X1 [K10056]
  MYL2 (118725474): myosin regulatory light chain 2, ventricular/cardiac muscle isoform [K10351]
  MYH11 (118703959): myosin-11 isoform X1 [K10352]
  MYH14 (118718827): myosin-14 isoform X1 [K10352]
  MYH10 (118726887): myosin-10 isoform X1 [K10352]
  MYH9 (118730690): LOW QUALITY PROTEIN: myosin-9 [K10352]
  ACTA1 (118710309): actin, alpha skeletal muscle [K10354]
  CAPZA2 (118711742): F-actin-capping protein subunit alpha-2 [K10364]
  CAPZA1 (118727119): F-actin-capping protein subunit alpha-1 [K10364]
  CAPZA3 (118730596): F-actin-capping protein subunit alpha-3 [K10364]
  CAPZB (118724893): F-actin-capping protein subunit beta isoform X1 [K10365]
  DMD (118719876): dystrophin isoform X1 [K10366]
  TMOD1 (118716283): tropomodulin-1 [K10370]
  TMOD3 (118721185): tropomodulin-3 isoform X1 [K10370]
  TMOD2 (118721198): tropomodulin-2 [K10370]
  TMOD4 (118727224): tropomodulin-4 [K10370]
  TNNI1 (118722260): troponin I, slow skeletal muscle [K10371]
  TNNT1 (118715914): troponin T, slow skeletal muscle [K10372]
  TPM2 (118716335): tropomyosin beta chain isoform X1 [K10374]
  TPM4 (118706576): tropomyosin alpha-4 chain isoform X1 [K10375]
  DSP (118724485): desmoplakin isoform X1 [K10381]
  PLEC (118710129): plectin isoform X1 [K10388]
  TRIM54 (118717186): tripartite motif-containing protein 54 isoform X1 [K10653]
  TRIM55 (118718320): tripartite motif-containing protein 55 isoform X1 [K10654]
  TRIM63 (118722788): E3 ubiquitin-protein ligase TRIM63 isoform X1 [K10655; EC 2.3.2.27]
  118708371: LOW QUALITY PROTEIN: troponin C, skeletal muscle-like [K12042]
  118708373: troponin C, skeletal muscle [K12042]
  118708374: troponin C, skeletal muscle-like [K12042]
  TNNI3 (118715922): troponin I, cardiac muscle [K12044]
  TNNT2 (118722259): troponin T, cardiac muscle [K12045]
  TNNT3 (118713965): troponin T, fast skeletal muscle isoform X1 [K12046]
  ACTC1 (118723947): actin, alpha cardiac muscle 1 [K12314]
  ACTG2 (118717547): actin, gamma-enteric smooth muscle [K12315]
  MYBPC1 (118730823): myosin-binding protein C, slow-type [K12557]
  MYBPC2 (118718825): myosin-binding protein C, fast-type [K12558]
  SGCD (118710972): delta-sarcoglycan [K12563]
  SGCG (118729013): gamma-sarcoglycan [K12564]
  SGCA (118726397): alpha-sarcoglycan [K12565]
  SGCB (118706897): beta-sarcoglycan [K12566]
  MYBPC3 (118713060): myosin-binding protein C, cardiac-type [K12568]
  EMD (118706464): emerin [K12569]
  LMNA (118721366): lamin isoform X1 [K12641]
  PKP2 (118729109): plakophilin 2 [K12642]
  MYL3 (118714797): myosin light chain 3 isoform X1 [K12749]
  MYL4 (118726331): myosin light chain 4 [K12750]
  MYL5 (118707132): LOW QUALITY PROTEIN: myosin light chain 5 [K12753]
  MYL7 (118717996): myosin regulatory light chain 2, atrial isoform isoform X1 [K12754]
  MYL9 (118707702): myosin regulatory light polypeptide 9 [K12755]
  MYL11 (118704821): myosin regulatory light chain 2, skeletal muscle isoform [K12758]
  ELN (118703681): elastin [K14211]
  118704231: four and a half LIM domains protein 1 [K14365]
  FHL1 (118722047): four and a half LIM domains protein 1 [K14365]
  FHL2 (118727937): four and a half LIM domains protein 2 [K14380]
  SDC3 (118723141): syndecan 3 [K16337]
  SDC4 (118707482): syndecan 4 [K16338]
  THBS1 (118723784): thrombospondin-1 isoform X1 [K16857]
  FBLN1 (118708786): fibulin 1/2 [K17307]
  FBLN2 (118723471): fibulin 1/2 [K17307]
  OBSCN (118726169): LOW QUALITY PROTEIN: obscurin [K17531; EC 2.7.11.1]
  118725393: myosin-6 isoform X1 [K17751]
  NEB (118709933): nebulin [K18267]
  SYNE1 (118705568): nesprin-1 [K19326]
  SYNE2 (118716781): nesprin-2 [K19346]
  SUN1 (118715962): SUN domain-containing protein 1/2 [K19347]
  SUN2 (118729856): SUN domain-containing protein 1/2 [K19347]
  LBR (118727708): delta(14)-sterol reductase LBR [K19532; EC 1.3.1.70]
  COL3A1 (118710638): collagen type III alpha [K19720]
  COL27A1 (118704394): collagen type V/XI/XXIV/XXVII, alpha [K19721]
  COL11A2 (118705689): collagen type V/XI/XXIV/XXVII, alpha [K19721]
  COL5A1 (118707081): collagen type V/XI/XXIV/XXVII, alpha [K19721]
  COL5A2 (118710643): collagen type V/XI/XXIV/XXVII, alpha [K19721]
  COL24A1 (118723883): collagen type V/XI/XXIV/XXVII, alpha [K19721]
  COL11A1 (118727216): collagen type V/XI/XXIV/XXVII, alpha [K19721]
  COL5A3 (118731249): collagen type V/XI/XXIV/XXVII, alpha [K19721]
  PDLIM5 (118703922): PDZ and LIM domain protein 5/6/7 [K19867]
  PDLIM7 (118710677): PDZ and LIM domain protein 5/6/7 [K19867]
  LDB3 (118732164): PDZ and LIM domain protein 5/6/7 [K19867]
  MYOT (118711459): myotilin isoform X1 [K19875]
  TCAP (118702178): telethonin [K19879]
  ACTN3 (118706977): alpha-actinin-3 [K21073]
  ACTN2 (118727617): alpha-actinin-2 [K21073]
  ANKRD1 (118719281): ankyrin repeat domain-containing protein 1 [K21433]
  ANKRD2 (118719356): ankyrin repeat domain-containing protein 2 [K21434]
  ANKRD23 (118727927): ankyrin repeat domain-containing protein 23 [K21438]
  SYNE3 (118712250): nesprin-3 [K21761]
  MYPN (118719186): myopalladin isoform X1 [K22028]
  LMOD2 (118712146): leiomodin-2 [K22030]
  LMOD3 (118715014): leiomodin-3 isoform X1 [K22030]
  SSPN (118729866): sarcospan [K22194]
  FBN2 (118703312): fibrillin 2/3 [K23342]
  PDLIM4 (118710666): PDZ and LIM domain protein 1/2/3/4 [K23353]
  PDLIM1 (118719323): PDZ and LIM domain protein 1/2/3/4 [K23353]
  PDLIM2 (118726007): PDZ and LIM domain protein 1/2/3/4 [K23353]
  PDLIM3 (118729778): PDZ and LIM domain protein 1/2/3/4 [K23353]
  SPTBN2 (118706973): spectrin beta chain, non-erythrocytic 2 isoform X1 [K23932]
  FMNL2 (118709448): formin-like protein 2 isoform X1 [K23957]
  FMNL1 (118726473): formin-like protein 1 isoform X1 [K23957]
  FMNL3 (118728881): formin-like protein 3 isoform X1 [K23957]
  INF2 (118714855): inverted formin-2 [K23958]
  SNTA1 (118708037): alpha-syntrophin [K24063]
  SNTB1 (118718250): beta-syntrophin [K24064]
  SNTB2 (118720925): beta-syntrophin [K24064]
  SYNPO2 (118726164): synaptopodin-2 [K24066]
  MYH7B (118707344): myosin-7B [K24220]
  MYH15 (118722949): LOW QUALITY PROTEIN: myosin-15 [K24220]
  118726888: myosin-1 [K24220]
  118726889: myosin-2 isoform X1 [K24220]
  118726890: myosin-3 [K24220]
  118726891: myosin-8 [K24220]
  118726892: myosin-4 [K24220]
  118726915: myosin-13 [K24220]
  FHL3 (118723298): four and a half LIM domains protein 3 [K24414]
  NRAP (118719493): nebulin-related-anchoring protein [K24421]
  MYBPH (118710526): myosin-binding protein H [K24494]
  MYBPHL (118727427): myosin-binding protein H [K24494]
  MYOM1 (118708035): myomesin [K24495]
  118718835: myomesin [K24495]
  MYOM3 (118724671): myomesin [K24495]
  NEBL (118731211): nebulette isoform X1 [K25865]
  MYOZ3 (118711510): myozenin-3 [K26050]
  MYOZ1 (118718877): myozenin-1 [K26050]
  MYOZ2 (118726049): myozenin-2 isoform X1 [K26050]
  DTNA (118707689): dystrobrevin alpha [K26998]
  SGCE (118714282): epsilon-sarcoglycan [K27061]
  SGCZ (118730478): zeta-sarcoglycan [K27062]
  XIRP2 (118709552): xin actin-binding repeat-containing protein [K27381]
  XIRP1 (118715505): xin actin-binding repeat-containing protein [K27381]
  CKM (118706828): creatine kinase M-type [K27382; EC 2.7.3.2]
  FLNC (118712554): filamin-C isoform X1 [K27393]
  TMEM43 (118715261): transmembrane protein 43 [K27488]
